Pathway: Glycosaminoglycan biosynthesis - chondroitin sulfate / dermatan sulfate - Lates calcarifer (barramundi perch)
KEGG pathway lcf00532
Organism: Lates calcarifer (barramundi perch) (Eukaryotes > Animals > Fishes > other Teleostei)
Genes are placed on KEGG's reference pathway by orthology. The organism may not use every step.
Class: Metabolism > Glycan biosynthesis and metabolism

Glycosaminoglycans (GAGs) are linear polysaccharide chains consisting of repeating disaccharide units and form proteglycans by covalently attaching to their core proteins. Chondroitin sulfate (CS) is a glycosaminoglycan with the disaccharide unit of beta-D-galactosamine (GalNAc) and beta-D-glucuronic acid (GlcA), and often modified with ester-linked sulfate at certain positions. Dermatan sulfate (DS) is a modified form of CS, in which a portion of D-glucuronate residues is epimerized to L-iduronates (IdoA). CS and DS are linked to serine residues in core proteins via a linkage tetrasaccharide formed by the transfer of xylose and three more residues. The assembly process of CS is initiated by transferring GalNAc residue to the linkage tetrasaccharide. The polymerization is catalyzed by bifunctional enzymes (chondroitin synthases) possessing both beta 1,3 glucuronosyltransferase and beta 1,4 N-acetylgalactosaminyltransferase activities. Chondroitin polymerization also requires the action of the chondroitin polymerizing factor. There are various O-sulfation patterns in CS and DS, where 4-O sulfation and 6-O sulfation of GalNAc and 2-O-sulfation of the uronic acids (GlcA / IdoA) are mainly found.

## Glycosaminoglycan biosynthesis, linkage tetrasaccharide (module M00057, complete in this genome)
1) [Protein]-L-serine => (Xyl)1 (Ser)1. UDP-D-xylose + [Protein]-L-serine <=> UDP + G00154 (R05925, EC 2.4.2.26). Catalysed by protein xylosyltransferase: 108875693, xylt2 (108881037), 108888628.
2) (Xyl)1 (Ser)1 => (Gal)1 (Xyl)1 (Ser)1. UDP-D-galactose + G00154 <=> UDP + G00155 (R05926, EC 2.4.1.133). Catalysed by xylosylprotein 4-beta-galactosyltransferase: b4galt7 (108889683).
3) (Gal)1 (Xyl)1 (Ser)1 => (Gal)2 (Xyl)1 (Ser)1. UDP-D-galactose + G00155 <=> UDP + G00156 (R05927, EC 2.4.1.134). Catalysed by galactosylxylosylprotein 3-beta-galactosyltransferase: b3galt6 (108884066).
4) (Gal)2 (Xyl)1 (Ser)1 => (Gal)2 (GlcA)1 (Xyl)1 (Ser)1. UDP-D-glucuronate + G00156 <=> UDP + G00157 (R05928, EC 2.4.1.135). Catalysed by galactosylgalactosylxylosylprotein 3-beta-glucuronosyltransferase 3: b3gat3 (108888787).

## Glycosaminoglycan biosynthesis, chondroitin sulfate backbone (module M00058, complete in this genome)
1) (Gal)2 (GlcA)1 (Xyl)1 (Ser)1 => (Gal)2 (GalNAc)1 (GlcA)1 (Xyl)1 (Ser)1. UDP-N-acetyl-D-galactosamine + G00157 <=> UDP + G00158 (R05929, EC 2.4.1.174). Catalysed by chondroitin sulfate N-acetylgalactosaminyltransferase 1/2: csgalnact1a (108874113), 108882236, csgalnact2 (108886250).
2) (Gal)2 (GalNAc)1 (GlcA)1 (Xyl)1 (Ser)1 => (Gal)2 (GalNAc)1 (GlcA)2 (Xyl)1 (Ser)1. UDP-D-glucuronate + G00158 <=> UDP + G00159 (R05931, EC 2.4.1.226). Catalysed by chondroitin polymerizing factor: chpfa (108886899); chondroitin polymerizing factor 2: chpf2 (108895025); chondroitin sulfate synthase: 108880339, chsy1 (108894287), 108900706.
3) (Gal)2 (GalNAc)1 (GlcA)2 (Xyl)1 (Ser)1 => (Gal)2 (GalNAc)2 (GlcA)2 (Xyl)1 (Ser)1. UDP-N-acetyl-D-galactosamine + G00159 <=> UDP + G00160 (R05932, EC 2.4.1.175). Catalysed by chondroitin polymerizing factor: chpfa; chondroitin sulfate synthase: 108880339, chsy1, 108900706.

## Further reactions
- Chondroitin <=> Dermatan (R04104, EC 5.1.3.19). Catalysed by chondroitin-glucuronate 5-epimerase: dse (108899289), 108900007.

## Other genes on the map
- 108877502: carbohydrate sulfotransferase 11 [K01017; EC 2.8.2.5]
- 108882666: LOW QUALITY PROTEIN: carbohydrate sulfotransferase 11-like [K01017; EC 2.8.2.5]
- chst11 (108897495): carbohydrate sulfotransferase 11 isoform X1 [K01017; EC 2.8.2.5]
- chst3a (108880396): carbohydrate sulfotransferase 3a [K01020; EC 2.8.2.17]
- 108899073: LOW QUALITY PROTEIN: carbohydrate sulfotransferase 3 [K01020; EC 2.8.2.17]
- usta (108880916): uronyl 2-sulfotransferase a isoform X1 [K03193; EC 2.8.2.-]
- chst12a (108877648): carbohydrate sulfotransferase 12 [K04742; EC 2.8.2.5]
- 108888457: LOW QUALITY PROTEIN: carbohydrate sulfotransferase 12 [K04742; EC 2.8.2.5]
- 108888749: carbohydrate sulfotransferase 12-like [K04742; EC 2.8.2.5]
- chst7 (108878862): carbohydrate sulfotransferase 7 [K04743; EC 2.8.2.17]
- chst14 (108879115): LOW QUALITY PROTEIN: carbohydrate sulfotransferase 14 [K08105; EC 2.8.2.35]
- 108899055: carbohydrate sulfotransferase 15 [K08106; EC 2.8.2.33]

## Modules complete in this genome
- Glycosaminoglycan biosynthesis, linkage tetrasaccharide (M00057)
- Glycosaminoglycan biosynthesis, chondroitin sulfate backbone (M00058)
